PHAs Metabolism in Paenibacillus oryzae 1DrF 4
Subsystem of EMBL GEMs Paenibacillus oryzae 1DrF 4, a genome-scale metabolic model of Paenibacillus oryzae 1DrF 4. It holds 8 reactions and 1 gene.
The model file names no subsystems; reactions are grouped by the subsystem or pathway that their identifiers have in BiGG, VMH, KEGG or MetaCyc, so a group may be only a fragment of its pathway.

- (R)-3-Hydroxydecanoyl-[acyl-carrier protein] + Coenzyme A <-> Acyl carrier protein + (R)-Hydroxydecanoyl-CoA in the cytosol. 3 Hydroxyacyl ACPCoA Transacylase, no gene assigned.
- (R)-3-Hydroxydodecanoyl-[acyl-carrier protein] + Coenzyme A <-> Acyl carrier protein + (R)-3-Hydroxydodecanoyl-CoA in the cytosol. 3 Hydroxyacyl ACPCoA Transacylase, no gene assigned.
- (R)-3-Hydroxytetradecanoyl-[acyl-carrier protein] + Coenzyme A <-> Acyl carrier protein + (R)-3-hydroxytetradecanoyl-coa in the cytosol. 3 Hydroxyacyl ACPCoA Transacylase, no gene assigned.
- (R)-3-Hydroxyoctanoyl-[acyl-carrier protein] + Coenzyme A <-> Acyl carrier protein + (R)-Hydroxyoctanoyl-CoA in the cytosol. 3 Hydroxyacyl ACPCoA Transacylase, no gene assigned.
- 3-Oxooctanoyl-CoA + H+ + Nicotinamide adenine dinucleotide phosphate - reduced <-> Nicotinamide adenine dinucleotide phosphate + (R)-Hydroxyoctanoyl-CoA in the cytosol. 3R  3 Hydroxyacyl CoANADP oxidoreductase (EC 1.1.1.36), encoded by WP_068683261.1.
- 3-Oxotetradecanoyl-CoA + H+ + Nicotinamide adenine dinucleotide phosphate - reduced <-> Nicotinamide adenine dinucleotide phosphate + (R)-3-hydroxytetradecanoyl-coa in the cytosol. 3R  3 Hydroxyacyl CoANADP oxidoreductase (EC 1.1.1.36), encoded by WP_068683261.1.
- 3-Oxododecanoyl-CoA + H+ + Nicotinamide adenine dinucleotide phosphate - reduced <-> Nicotinamide adenine dinucleotide phosphate + (R)-3-Hydroxydodecanoyl-CoA in the cytosol. R  Hydroxyacyl CoANADP oxidoreductase, encoded by WP_068683261.1.
- 3-Oxodecanoyl-CoA + H+ + Nicotinamide adenine dinucleotide phosphate - reduced <-> Nicotinamide adenine dinucleotide phosphate + (R)-Hydroxydecanoyl-CoA in the cytosol. 3R  3 Hydroxyacyl CoANADP oxidoreductase (EC 1.1.1.36), encoded by WP_068683261.1.